Organism: Rubrobacter radiotolerans. Proteins placed by automatic annotation (unreviewed entries).

Sub-pathway: 2-oxobutanoate from pyruvate
Step 1 of 3: (R)-citramalate synthase (EC 2.3.3.21). Genes: RradSPS_0212 (A0A023X0G3)
  pyruvate + acetyl-CoA + H2O = (3R)-citramalate + CoA + H(+) [RHEA:19045]

Sub-pathway: L-isoleucine from 2-oxobutanoate
Step 1 of 4: acetolactate synthase (EC 2.2.1.6). Genes: RradSPS_0221 (A0A023X0D6)
  2 pyruvate + H(+) = (2S)-2-acetolactate + CO2 [RHEA:25249]
Step 2 of 4: ketol-acid reductoisomerase (NADP(+)) (EC 1.1.1.86); ketol-acid reductoisomerase [NAD(P)(+)] (EC 1.1.1.383). Genes: ilvC (RradSPS_0218, A0A023WZY0)
  (2R)-2,3-dihydroxy-3-methylbutanoate + NADP(+) = (2S)-2-acetolactate + NADPH + H(+) [RHEA:22068]
  (2R,3R)-2,3-dihydroxy-3-methylpentanoate + NADP(+) = (S)-2-ethyl-2-hydroxy-3-oxobutanoate + NADPH + H(+) [RHEA:13493]
Step 3 of 4: dihydroxy-acid dehydratase (EC 4.2.1.9). Genes: ilvD (RradSPS_1324, A0A023X2E1)
  (2R,3R)-2,3-dihydroxy-3-methylpentanoate = (S)-3-methyl-2-oxopentanoate + H2O [RHEA:27694]
  (2R)-2,3-dihydroxy-3-methylbutanoate = 3-methyl-2-oxobutanoate + H2O [RHEA:24809]
Step 4 of 4: branched-chain-amino-acid transaminase (EC 2.6.1.42). Genes: ilvE (RradSPS_0217, A0A023X0G9)
  L-valine + 2-oxoglutarate = 3-methyl-2-oxobutanoate + L-glutamate [RHEA:24813]
  L-isoleucine + 2-oxoglutarate = (S)-3-methyl-2-oxopentanoate + L-glutamate [RHEA:24801]
  L-leucine + 2-oxoglutarate = 4-methyl-2-oxopentanoate + L-glutamate [RHEA:18321]

Pathway: L-isoleucine biosynthesis (amino-acid biosynthesis) in Rubrobacter radiotolerans.
